Organism: Gossypium hirsutum
Source: MapMan bin assignment (PLAZA 5.0)

Genes assigned to this bin (6):
Gohir.A01G002000, Gohir.A01G170600, Gohir.A03G205850, Gohir.D01G001600, Gohir.D01G161600, Gohir.D02G227200

MapMan bin: Protein translocation > nucleus > nucleocytoplasmic transport > cargo receptor activities > import karyopherin (IMB2)
Identifier: 23.5.1.2.3
Parent bin: Protein translocation > nucleus > nucleocytoplasmic transport > cargo receptor activities
